Gut microbiome atlas model msp_0951: D-Glutamine and D-glutamate metabolism
Organism: unclassified Alistipes (metagenomic species pangenome msp_0951)
3 reactions.
The model file names no subsystems; reactions are grouped by the subsystem or pathway that their identifiers have in BiGG, VMH, KEGG or MetaCyc, so a group may be only a fragment of its pathway.

- L-Glutamate <=> D-Glutamate in the cytosol. L-Glutamate racemase (EC 5.1.1.3), no gene assigned.
- ATP + D-Glutamate + UDP-N-acetylmuramoyl-L-alanine => ADP + Phosphate + H+ + UDP-N-acetylmuramoyl-L-alanyl-D-glutamate in the cytosol. UDP-N-acetylmuramoyl-L-alanine:D-glutamate ligase(ADP-forming) (EC 6.3.2.9), no gene assigned.
- ATP + L-Alanine + UDP-MurNAc => ADP + Phosphate + H+ + UDP-N-acetylmuramoyl-L-alanine in the cytosol. UDP-N-acetylmuramate:L-alanine ligase (ADP-forming) (EC 6.3.2.8), no gene assigned.